Organism: Paenibacillus vortex V453. Proteins placed by automatic annotation (unreviewed entries).

Sub-pathway: alpha-ribazole from 5,6-dimethylbenzimidazole
Step 1 of 2: nicotinate-nucleotide--dimethylbenzimidazole phosphoribosyltransferase (EC 2.4.2.21). Genes: cobT (PVOR_27879, A0A2R9SNE1)
  5,6-dimethylbenzimidazole + nicotinate beta-D-ribonucleotide = alpha-ribazole 5'-phosphate + nicotinate + H(+) [RHEA:11196]

Pathway: alpha-ribazole biosynthesis (nucleoside biosynthesis) in Paenibacillus vortex V453.
